One subsystem of EMBL GEMs Marininema halotolerans DSM 45789, a genome-scale metabolic model of Marininema halotolerans DSM 45789: 9 reactions.
The model file names no subsystems; reactions are grouped by the subsystem or pathway that their identifiers have in BiGG, VMH, KEGG or MetaCyc, so a group may be only a fragment of its pathway.

reaction | equation | compartment | EC | gene rule | PMID
3,4DHBZt2 | 3,4-Dihydroxybenzoate [extracellular space] <=> 3,4-Dihydroxybenzoate [periplasm] | several | - | - | -
3OXOADPt LPAREN ex RPAREN | 3-Oxoadipate [extracellular space] <=> 3-Oxoadipate [periplasm] | several | - | - | -
Adenosine transport via diffusion (extracellular to periplasm) | Adenosine [extracellular space] <=> Adenosine [periplasm] | several | - | - | -
Deoxycytidine transport via diffusion (extracellular to periplasm) | Deoxycytidine [extracellular space] <=> Deoxycytidine [periplasm] | several | - | - | -
Guanine transport via diffusion (extracellular to periplasm) | Guanine [extracellular space] <=> Guanine [periplasm] | several | - | - | -
Bicarbonate transport via diffusion (extracellular to periplasm) | Bicarbonate [extracellular space] <=> Bicarbonate [periplasm] | several | - | - | -
4-hydroxyphenylacetate transport via diffusion (extracellular to periplasm) | 4-Hydroxyphenylacetate [extracellular space] <=> 4-Hydroxyphenylacetate [periplasm] | several | - | - | -
Tetradecenoate transport via facilitated irreversible diffusion (extracellular to periplasm) | Tetradecenoate (n-C14:1) [extracellular space] => Tetradecenoate (n-C14:1) [periplasm] | several | - | - | -
Uridine transport via diffusion (extracellular to periplasm) | Uridine [extracellular space] <=> Uridine [periplasm] | several | - | - | -

Subsystem: Transport, Outer Membrane